Pathway: Alanine, aspartate and glutamate metabolism - Pseudazoarcus pumilus
KEGG pathway atw00250
Organism: Pseudazoarcus pumilus (Prokaryotes > Bacteria > Betaproteobacteria > Pseudazoarcus)
Genes are placed on KEGG's reference pathway by orthology. The organism may not use every step.
Class: Metabolism > Amino acid metabolism

Reactions:
  Succinate semialdehyde => Succinate. Succinate semialdehyde + NAD+ + H2O <=> Succinate + NADH + H+ (R00713, EC 1.2.1.16). Catalysed by succinate-semialdehyde dehydrogenase / glutarate-semialdehyde dehydrogenase: C0099_14085, gabD (C0099_08870).
  Succinate semialdehyde => Succinate. Succinate semialdehyde + NADP+ + H2O <=> Succinate + NADPH + H+ (R00714, EC 1.2.1.16, 1.2.1.79). Catalysed by succinate-semialdehyde dehydrogenase / glutarate-semialdehyde dehydrogenase: C0099_14085, gabD.
  L-Glutamate <=> Ammonia + 2-Oxoglutarate. L-Glutamate + NAD+ + H2O <=> 2-Oxoglutarate + Ammonia + NADH + H+ (R00243, EC 1.4.1.2). Catalysed by glutamate dehydrogenase: C0099_02100.
  L-Glutamate <=> Ammonia + 2-Oxoglutarate. L-Glutamate + NADP+ + H2O <=> 2-Oxoglutarate + Ammonia + NADPH + H+ (R00248, EC 1.4.1.13, 1.4.1.4). Catalysed by glutamate dehydrogenase (NADP+): C0099_02175, C0099_00195, C0099_08200; glutamate synthase (NADPH) large chain: C0099_00720; glutamate synthase (NADPH) small chain: gltD (C0099_00725).
  L-Glutamine + 2-Oxoglutarate => L-Glutamate. 2 L-Glutamate + NADP+ <=> L-Glutamine + 2-Oxoglutarate + NADPH + H+ (R00114, EC 1.4.1.13). Catalysed by glutamate synthase (NADPH) large chain: C0099_00720; glutamate synthase (NADPH) small chain: gltD.
  L-Glutamate => L-Glutamine. ATP + L-Glutamate + Ammonia <=> ADP + Orthophosphate + L-Glutamine (R00253, EC 6.3.1.2). Catalysed by glutamine synthetase: glnA (C0099_04735).
  L-Glutamine => Ammonia + L-Glutamate. L-Glutamine + H2O <=> L-Glutamate + Ammonia (R00256, EC 6.3.5.5). Catalysed by carbamoyl-phosphate synthase large subunit: carB (C0099_07330); carbamoyl-phosphate synthase small subunit: C0099_07325.
  L-Glutamine => Carbamoyl phosphate. 2 ATP + L-Glutamine + HCO3- + H2O <=> 2 ADP + Orthophosphate + L-Glutamate + Carbamoyl phosphate (R00575, EC 6.3.5.5). Catalysed by carbamoyl-phosphate synthase large subunit: carB; carbamoyl-phosphate synthase small subunit: C0099_07325.
  L-Glutamine => D-Glucosamine 6-phosphate. L-Glutamine + D-Fructose 6-phosphate <=> L-Glutamate + D-Glucosamine 6-phosphate (R00768, EC 2.6.1.16). Catalysed by glutamine---fructose-6-phosphate transaminase (isomerizing): glmS (C0099_01230).
  L-Glutamine => 5-Phosphoribosylamine. 5-Phosphoribosylamine + Diphosphate + L-Glutamate <=> L-Glutamine + 5-Phospho-alpha-D-ribose 1-diphosphate + H2O (R01072, EC 2.4.2.14). Catalysed by amidophosphoribosyltransferase: C0099_07230.
  (S)-1-Pyrroline-5-carboxylate <=> L-Glutamate. (S)-1-Pyrroline-5-carboxylate + NAD+ + 2 H2O <=> L-Glutamate + NADH + H+ (R00707, EC 1.2.1.88). Catalysed by RHH-type transcriptional regulator, proline utilization regulon repressor / proline dehydrogenase / delta 1-pyrroline-5-carboxylate dehydrogenase: putA (C0099_03725).
  (S)-1-Pyrroline-5-carboxylate <=> L-Glutamate. (S)-1-Pyrroline-5-carboxylate + NADP+ + 2 H2O <=> L-Glutamate + NADPH + H+ (R00708, EC 1.2.1.88). Catalysed by RHH-type transcriptional regulator, proline utilization regulon repressor / proline dehydrogenase / delta 1-pyrroline-5-carboxylate dehydrogenase: putA.
  L-Alanine <=> Pyruvate. L-Alanine + 2-Oxoglutarate <=> Pyruvate + L-Glutamate (R00258, EC 2.6.1.2). Catalysed by alanine-synthesizing transaminase: C0099_09025.
  Pyruvate => L-Alanine. L-Alanine + NAD+ + H2O <=> Pyruvate + Ammonia + NADH + H+ (R00396, EC 1.4.1.1). Catalysed by alanine dehydrogenase: ald (C0099_02115).
  L-Alanine => Pyruvate. L-Alanine + Glyoxylate <=> Pyruvate + Glycine (R00369, EC 2.6.1.44). Catalysed by alanine-glyoxylate transaminase / serine-glyoxylate transaminase / serine-pyruvate transaminase: C0099_14725, C0099_11245.
  L-Aspartate => Oxaloacetate. L-Aspartate + H2O + Oxygen <=> Oxaloacetate + Ammonia + Hydrogen peroxide (R00357, EC 1.4.3.16). Catalysed by L-aspartate oxidase: C0099_05125.
  L-Asparagine => L-Aspartate. L-Asparagine + H2O <=> L-Aspartate + Ammonia (R00485, EC 3.5.1.1). Catalysed by L-asparaginase: C0099_01995.
  L-Aspartate => N6-(1,2-Dicarboxyethyl)-AMP. GTP + IMP + L-Aspartate <=> GDP + Orthophosphate + N6-(1,2-Dicarboxyethyl)-AMP (R01135, EC 6.3.4.4). Catalysed by adenylosuccinate synthase: C0099_03545.
  N6-(1,2-Dicarboxyethyl)-AMP => Fumarate. N6-(1,2-Dicarboxyethyl)-AMP <=> Fumarate + AMP (R01083, EC 4.3.2.2). Catalysed by adenylosuccinate lyase: C0099_03395.
  L-Aspartate => N-Carbamoyl-L-aspartate. Carbamoyl phosphate + L-Aspartate <=> Orthophosphate + N-Carbamoyl-L-aspartate (R01397, EC 2.1.3.2). Catalysed by aspartate carbamoyltransferase catalytic subunit: pyrB (C0099_02675).
  L-Aspartate => N-(L-Arginino)succinate. ATP + L-Citrulline + L-Aspartate <=> AMP + Diphosphate + N-(L-Arginino)succinate (R01954, EC 6.3.4.5). Catalysed by argininosuccinate synthase: C0099_11535.
  N-(L-Arginino)succinate => Fumarate. N-(L-Arginino)succinate <=> Fumarate + L-Arginine (R01086, EC 4.3.2.1). Catalysed by argininosuccinate lyase: argH (C0099_03950).
